Glyoxylate and dicarboxylate metabolism in Alteromonas macleodii (strain DSM 17117 / Deep ecotype)
Subsystem of Path2Models BMID000000141289, a genome-scale metabolic model of Alteromonas macleodii (strain DSM 17117 / Deep ecotype). It holds 24 reactions and 30 genes.
The model assigns no subsystems; reactions are grouped by the KEGG pathway of their KEGG reaction, so a group may be only a fragment of its pathway. Arrows are two-way because the pipeline did not curate directions.

1. isocitrate hydro-lyase (cis-aconitate-forming), EC 4.2.1.3
   H2O + cis-aconitate(3-) <=> isocitrate(3-)  (intracellular)
   Genes: MADE_1002175 or MADE_1002240 or MADE_1003930 or MADE_1003950 or MADE_1015710
   KEGG R01900

2. isocitrate glyoxylate-lyase (succinate-forming), EC 4.1.3.1
   isocitrate(3-) <=> succinate(2-) + glyoxylate  (intracellular)
   Genes: MADE_1013055
   KEGG R00479

3. L-Serine:glyoxylate aminotransferase, EC 2.6.1.45
   L-serine + glyoxylate <=> glycine + 3-hydroxypyruvate  (intracellular)
   Genes: MADE_1010110 or MADE_1005185 or MADE_1012460
   KEGG R00588

4. 5,10-Methylenetetrahydrofolate:glycine hydroxymethyltransferase, EC 2.1.2.1
   (6R)-5,10-methylenetetrahydrofolate + H2O + glycine <=> L-serine + (6S)-5,6,7,8-tetrahydrofolate  (intracellular)
   Genes: MADE_1005185 or MADE_1012460 or MADE_1014435
   KEGG R00945

5. 10-Formyltetrahydrofolate amidohydrolase, EC 3.5.1.10
   H2O + 10-formyltetrahydrofolate(2-) <=> H(+) + formate + (6S)-5,6,7,8-tetrahydrofolate  (intracellular)
   Genes: MADE_1002370
   KEGG R00944

6. N-Formyl-L-aspartate amidohydrolase, EC 3.5.1.15, 3.5.1.8
   H2O + N-formyl-L-aspartate(2-) <=> formate + L-aspartate(1-)  (intracellular)
   Genes: MADE_1015045
   KEGG R00526

7. glycine synthase, EC 1.4.4.2, 1.8.1.4, 2.1.2.10
   glycine + (6S)-5,6,7,8-tetrahydrofolate + NAD(+) <=> NADH(2-) + CO(2) + NH4(+) + (6R)-5,10-methylenetetrahydrofolate  (intracellular)
   Genes: MADE_1014430 or MADE_1014435
   KEGG R01221

8. D-Glycerate:NAD+ 2-oxidoreductase, EC 1.1.1.26, 1.1.1.29, 1.1.1.79, 1.1.1.81
   H(+) + NADH(2-) + 3-hydroxypyruvate <=> D-glycerate + NAD(+)  (intracellular)
   Genes: MADE_1011290 or MADE_1020190
   KEGG R01388

9. ATP:(R)-glycerate 3-phosphotransferase, EC 2.7.1.31
   H(+) + 3-phospho-D-glycerate + ADP <=> D-glycerate + ATP  (intracellular)
   Genes: MADE_1010920
   KEGG R01514

10. D-Glycerate:NADP+ 2-oxidoreductase, EC 1.1.1.79, 1.1.1.81, 1.1.1.92
   H(+) + 3-hydroxypyruvate + NADPH <=> D-glycerate + NADP(+)  (intracellular)
   Genes: MADE_1011290 or MADE_1020190
   KEGG R01392

11. glycolate:NADP+ oxidoreductase, EC 1.1.1.26, 1.1.1.79
   H(+) + NADPH + glyoxylate <=> glycolate + NADP(+)  (intracellular)
   Genes: MADE_1011290 or MADE_1020190
   KEGG R00465

12. 2-Phosphoglycolate phosphohydrolase, EC 3.1.3.18
   H2O + 2-phosphonatoglycolate(3-) <=> glycolate + phosphate  (intracellular)
   Genes: MADE_1008665 or MADE_1010940
   KEGG R01334

13. Glycolate:NAD+ oxidoreductase, EC 1.1.1.26, 1.1.1.29, 1.1.1.79
   H(+) + NADH(2-) + glyoxylate <=> glycolate + NAD(+)  (intracellular)
   Genes: MADE_1011290 or MADE_1020190
   KEGG R00717

14. Glycolate:oxygen 2-oxidoreductase, EC 1.1.3.-, 1.1.3.15
   hydrogen peroxide + glyoxylate <=> glycolate + dioxygen  (intracellular)
   Genes: MADE_1011290 or MADE_1020190
   KEGG R00475

15. glycolate:acceptor 2-oxidoreductase, EC 1.1.99.14
   AH2 + glyoxylate <=> glycolate + an oxidized electron acceptor  (intracellular)
   Genes: MADE_1011290 or MADE_1020190
   KEGG R00476

16. hydrogen-peroxide:hydrogen-peroxide oxidoreductase, EC 1.11.1.21, 1.11.1.6
   2 H2O + dioxygen <=> 2 hydrogen peroxide  (intracellular)
   Genes: MADE_1002620 or MADE_1009965
   KEGG R00009

17. L-Glutamate:ammonia ligase (ADP-forming), EC 6.3.1.2
   H(+) + L-glutamine zwitterion + ADP + phosphate <=> NH4(+) + ATP + L-glutamate  (intracellular)
   Genes: MADE_1015985 or MADE_1013040
   KEGG R00253

18. Glycine:2-oxoglutarate aminotransferase, EC 2.6.1.4, 2.6.1.44
   2-oxoglutarate + glycine <=> glyoxylate + L-glutamate  (intracellular)
   Genes: MADE_1010110
   KEGG R00372

19. acetyl-CoA:glyoxylate C-acetyltransferase (thioester-hydrolysing, carboxymethyl-forming), EC 2.3.3.9, 4.1.3.2
   H2O + acetyl-CoA(4-) + glyoxylate <=> H(+) + CoA + (S)-malate  (intracellular)
   Genes: MADE_1013065
   KEGG R00472

20. 4-hydroxy-2-oxoglutarate glyoxylate-lyase (pyruvate-forming), EC 4.1.1.3, 4.1.2.14, 4.1.3.16
   pyruvate + glyoxylate <=> 4-hydroxy-2-oxoglutarate(2-)  (intracellular)
   Genes: MADE_1011685 or MADE_1016460
   KEGG R00470

21. hydroxypyruvate aldose-ketose-isomerase, EC 5.3.1.22
   3-hydroxypyruvate <=> 2-hydroxy-3-oxopropanoate  (intracellular)
   Genes: MADE_1002105 or MADE_1002135
   KEGG R01394

22. citrate hydro-lyase (cis-aconitate-forming), EC 4.2.1.3, 4.2.1.4
   H2O + cis-aconitate(3-) <=> citrate  (intracellular)
   Genes: MADE_1002175 or MADE_1002240 or MADE_1003930 or MADE_1003950 or MADE_1015710
   KEGG R01325

23. acetyl-CoA:oxaloacetate C-acetyltransferase (thioester-hydrolysing), EC 2.3.3.1, 2.3.3.3, 4.1.3.7
   H2O + acetyl-CoA(4-) + oxaloacetate <=> H(+) + CoA + citrate  (intracellular)
   Genes: MADE_1009470
   KEGG R00351

24. Acetyl-CoA:acetyl-CoA C-acetyltransferase, EC 2.3.1.16, 2.3.1.9
   CoA + acetoacetyl-CoA(4-) <=> 2 acetyl-CoA(4-)  (intracellular)
   Genes: MADE_1008455 or MADE_1008785
   KEGG R00238

Genes: MADE_1002175, MADE_1002240, MADE_1003930, MADE_1003950, MADE_1015710, MADE_1009470, MADE_1008455, MADE_1008785, MADE_1015985, MADE_1013040, MADE_1010920, MADE_1010110, MADE_1005185, MADE_1012460, MADE_1011290, MADE_1020190, MADE_1014435, MADE_1015045, MADE_1013065, MADE_1002105, MADE_1002135, MADE_1011685, MADE_1016460, MADE_1013055, MADE_1002370, MADE_1008665, MADE_1010940, MADE_1014430, MADE_1002620, MADE_1009965